MapMan bin: Phytohormone action > auxin > biosynthesis > indole-3-acetamide (IAM) pathway
Species: Olea europaea
Database: MapMan bin assignment (PLAZA 5.0)
Identifier: 11.2.1.2
Parent bin: Phytohormone action > auxin > biosynthesis
Child terms with annotated genes: Phytohormone action > auxin > biosynthesis > indole-3-acetamide (IAM) pathway > indole-3-acetamide hydrolase (1)

Phytohormone action > auxin > biosynthesis > indole-3-acetamide (IAM) pathway > indole-3-acetamide hydrolase (1):
Oeu000798.1
